Organism: Pseudomonas linyingensis. Proteins placed by automatic annotation (unreviewed entries).

Sub-pathway: spermidine from putrescine
Step 1 of 1: spermidine synthase (EC 2.5.1.16). Genes: speE (SAMN05216201_103209, A0A1H6URA0)
  S-adenosyl 3-(methylsulfanyl)propylamine + putrescine = S-methyl-5'-thioadenosine + spermidine + H(+) [RHEA:12721]

Pathway: spermidine biosynthesis (amine and polyamine biosynthesis) in Pseudomonas linyingensis.
